A KEGG organism pathway
Organism: Thiohalobacter thiocyanaticus (Prokaryotes > Bacteria > other Gammaproteobacteria > Thiohalobacter)
Derived from the reference map by orthology, which does not show that the pathway is active here.

Reaction sequence 1
Step 1: Pantothenate => D-4'-Phosphopantothenate. ATP + Pantothenate <=> ADP + D-4'-Phosphopantothenate (R03018, EC 2.7.1.33). Catalysed by type III pantothenate kinase: FOKN1_2742.
Step 2: D-4'-Phosphopantothenate => (R)-4'-Phosphopantothenoyl-L-cysteine. CTP + D-4'-Phosphopantothenate + L-Cysteine <=> CMP + Diphosphate + (R)-4'-Phosphopantothenoyl-L-cysteine (R04231, EC 6.3.2.5). Catalysed by phosphopantothenoylcysteine decarboxylase / phosphopantothenate---cysteine ligase: FOKN1_3034.
Step 3: (R)-4'-Phosphopantothenoyl-L-cysteine => Pantetheine 4'-phosphate. (R)-4'-Phosphopantothenoyl-L-cysteine <=> Pantetheine 4'-phosphate + CO2 (R03269, EC 4.1.1.36). Catalysed by phosphopantothenoylcysteine decarboxylase / phosphopantothenate---cysteine ligase: FOKN1_3034.
Step 4: Pantetheine 4'-phosphate <=> Dephospho-CoA. ATP + Pantetheine 4'-phosphate <=> Diphosphate + Dephospho-CoA (R03035, EC 2.7.7.3). Catalysed by pantetheine-phosphate adenylyltransferase: FOKN1_3051.
Step 5: Dephospho-CoA => CoA. ATP + Dephospho-CoA <=> ADP + CoA (R00130, EC 2.7.1.24). Catalysed by dephospho-CoA kinase: FOKN1_2651.

Reaction sequence 2 (genes listed for only part of it)
Step 1: L-Valine <=> 3-Methyl-2-oxobutanoic acid. L-Valine + 2-Oxoglutarate <=> 3-Methyl-2-oxobutanoic acid + L-Glutamate (R01214, EC 2.6.1.42). Catalysed by branched-chain amino acid aminotransferase: FOKN1_0607.
Step 2: 3-Methyl-2-oxobutanoic acid => 2-Dehydropantoate. 5,10-Methylenetetrahydrofolate + 3-Methyl-2-oxobutanoic acid + H2O <=> Tetrahydrofolate + 2-Dehydropantoate (R01226, EC 2.1.2.11). Catalysed by 3-methyl-2-oxobutanoate hydroxymethyltransferase: FOKN1_2574.
Step 3: 2-Dehydropantoate <=> (R)-Pantoate. Reaction R02472. No gene is listed for this step.
Step 4: New starting compound: L-Aspartate => beta-Alanine. L-Aspartate <=> beta-Alanine + CO2 (R00489, EC 4.1.1.11). Catalysed by aspartate 1-decarboxylase: FOKN1_2572.
Step 5: (R)-Pantoate + beta-Alanine => Pantothenate. ATP + (R)-Pantoate + beta-Alanine <=> AMP + Diphosphate + Pantothenate (R02473, EC 6.3.2.1). Catalysed by pantoate--beta-alanine ligase: FOKN1_2573.

Further reactions
  CoA + Apo-[acyl-carrier protein] => Acyl-carrier protein + Adenosine 3',5'-bisphosphate. CoA + Apo-[acyl-carrier protein] <=> Adenosine 3',5'-bisphosphate + Acyl-carrier protein (R01625, EC 2.7.8.7). Catalysed by holo-[acyl-carrier protein] synthase: FOKN1_1073.
  Pyruvate => (S)-2-Acetolactate. (S)-2-Acetolactate + CO2 <=> 2 Pyruvate (R00226, EC 2.2.1.6). Catalysed by acetolactate synthase I/II/III large subunit: FOKN1_2608, FOKN1_0371, FOKN1_0697; acetolactate synthase I/III small subunit: FOKN1_2607.
  (S)-2-Acetolactate => (R)-2,3-Dihydroxy-3-methylbutanoate. (R)-2,3-Dihydroxy-3-methylbutanoate + NADP+ <=> (S)-2-Acetolactate + NADPH + H+ (R04439, EC 1.1.1.86). Catalysed by ketol-acid reductoisomerase: FOKN1_2606.
  (R)-2,3-Dihydroxy-3-methylbutanoate => 3-Methyl-2-oxobutanoic acid. (R)-2,3-Dihydroxy-3-methylbutanoate <=> 3-Methyl-2-oxobutanoic acid + H2O (R04441, EC 4.2.1.9). Catalysed by dihydroxy-acid dehydratase: FOKN1_0824.
  3-Ureidopropionate => beta-Alanine. 3-Ureidopropionate + H2O <=> beta-Alanine + CO2 + Ammonia (R00905, EC 3.5.1.6). Catalysed by beta-ureidopropionase / N-carbamoyl-L-amino-acid hydrolase: FOKN1_0926.
  Pantetheine => Pantetheine 4'-phosphate. ATP + Pantetheine <=> ADP + Pantetheine 4'-phosphate (R02971, EC 2.7.1.33). Catalysed by type III pantothenate kinase: FOKN1_2742.
  N-((R)-Pantothenoyl)-L-cysteine => (R)-4'-Phosphopantothenoyl-L-cysteine. ATP + N-((R)-Pantothenoyl)-L-cysteine <=> ADP + (R)-4'-Phosphopantothenoyl-L-cysteine (R04391, EC 2.7.1.33). Catalysed by type III pantothenate kinase: FOKN1_2742.

This pathway is Pantothenate and CoA biosynthesis - Thiohalobacter thiocyanaticus.
KEGG pathway ttc00770
Class: Metabolism > Metabolism of cofactors and vitamins

Modules complete in this genome
  Valine/isoleucine biosynthesis, pyruvate => valine / 2-oxobutanoate => isoleucine (M00019)
  Coenzyme A biosynthesis, pantothenate => CoA (M00120)
